7-cyano-7-deazaguanine biosynthesis in Pseudidiomarina halophila

Class: Purine metabolism. Proteins placed by automatic annotation (unreviewed entries).

Member: 6-carboxytetrahydropterin synthase (EC 4.1.2.50). Genes: CWI69_03440 (A0A432Y0K9)
  7,8-dihydroneopterin 3'-triphosphate + H2O = 6-carboxy-5,6,7,8-tetrahydropterin + triphosphate + acetaldehyde + 2 H(+) [RHEA:27966]
Member: 7-carboxy-7-deazaguanine synthase (EC 4.3.99.3). Genes: queE (CWI69_11815, A0A432XRL5)
  6-carboxy-5,6,7,8-tetrahydropterin + H(+) = 7-carboxy-7-carbaguanine + NH4(+) [RHEA:27974]
Member: 7-cyano-7-deazaguanine synthase (EC 6.3.4.20). Genes: queC (CWI69_11810, A0A432XRK6)
  7-carboxy-7-carbaguanine + NH4(+) + 2 ATP = 7-cyano-7-carbaguanine + 2 AMP + 2 diphosphate + 2 H(+) [RHEA:27982]
